Pathway: Longevity regulating pathway - Macaca thibetana thibetana (Pere David's macaque)
KEGG pathway mthb04211
Organism: Macaca thibetana thibetana (Pere David's macaque) (Eukaryotes > Animals > Mammals > Primates)
Derived from the reference map by orthology, which does not show that the pathway is active here.
Class: Organismal Systems > Aging

Regulation of longevity depends on genetic and environmental factors. Caloric restriction (CR), that is limiting food intake, is recognized in mammals as the best characterized and most reproducible strategy for extending lifespan. Four pathways have been implicated in mediating the CR effect. These are the insulin like growth factor (IGF-1)/insulin signaling pathway, the sirtuin pathway, the adenosine monophosphate (AMP) activated protein kinase (AMPK) pathway and the target of rapamycin (TOR) pathway. The collective response of these pathways to CR is believed to promote cellular fitness and ultimately longevity via activation of autophagy, stress defense mechanisms, and survival pathways while attenuating proinflammatory mediators and cellular growth. Furthermore, there is evidence supporting that life span extension can be achieved with pharmacologic agents that mimic the effects of caloric restriction, such as rapamycin, via mTOR signaling blockade, resveratrol, by activating SIRT1 activity, and metformin, which seems to be a robust stimulator of AMPK activity. As an aging suppressor, Klotho is an important molecule in aging processes and its overexpression results in longevity.

Interactions and regulation (reference wiring, genes placed by orthology)
* KL inhibits INSR and IRS1/IRS2/IRS4.
* INSR activates IRS1/IRS2/IRS4.
* IRS1/IRS2/IRS4 activates PIK3CA group (PIK3CA, PIK3CB, PIK3CD, PIK3R2, PIK3R1, PIK3R3).
* PIK3CA group activates Phosphatidylinositol-3,4,5-trisphosphate.
* Phosphatidylinositol-3,4,5-trisphosphate activates AKT2/AKT3/AKT1.
* AKT2/AKT3/AKT1 activates ADCY1 group (ADCY1, ADCY2, ADCY3, ADCY4, ADCY5, ADCY6, ADCY7, ADCY8, ADCY9).
* AKT2/AKT3/AKT1 activates MTOR/RPTOR/AKT1S1 by phosphorylation.
* AKT2/AKT3/AKT1 inhibits the complex of TSC2 + TSC1.
* AKT2/AKT3/AKT1 inhibits FOXO1/FOXO3 by phosphorylation.
* ADCY1 group activates 3',5'-Cyclic AMP.
* 3',5'-Cyclic AMP activates PRKACG/PRKACA/PRKACB.
* PRKACG/PRKACA/PRKACB inhibits FOXO1/FOXO3 by phosphorylation.
* PRKACG/PRKACA/PRKACB induces expression of EHMT1/EHMT2.
* FOXO1/FOXO3 induces expression of SOD2, CAT and ATG5.
* The complex of TSC2 + TSC1 inhibits RHEB.
* RHEB activates MTOR/RPTOR/AKT1S1.
* MTOR/RPTOR/AKT1S1 activates RPS6KB1/126935360 [RPS6KB] by phosphorylation.
* MTOR/RPTOR/AKT1S1 inhibits the complex of ULK1 + RB1CC1 + ATG13 + ATG101 and EIF4EBP1 by phosphorylation.
* EIF4EBP1 inhibits EIF4E2 group (EIF4E2, EIF4E, EIF4E1B, 126947183 [EIF4E]).
* INS activates INSR.
* IGF1 activates IGF1R.
* IGF1R activates HRAS/KRAS/NRAS.
* HRAS/KRAS/NRAS activates PIK3CA group.
* KL inhibits IGF1R.
* Sirolimus activates MTOR/RPTOR/AKT1S1.
* ADIPOQ activates ADIPOR2/ADIPOR1.
* ADIPOR2/ADIPOR1 activates APPL1.
* APPL1 activates Calcium cation.
* Calcium cation activates CAMKK2.
* CAMKK2 activates PRKAA2 group (PRKAA2, PRKAA1, PRKAB1, PRKAB2, PRKAG1, PRKAG3, PRKAG2) and CAMK4 by phosphorylation.
* PRKAA2 group activates the complex of TSC2 + TSC1 by phosphorylation.
* PRKAA2 group activates NAD+.
* PRKAA2 group inhibits MTOR/RPTOR/AKT1S1.
* PRKAA2 group activates FOXO1/FOXO3.
* NAD+ activates SIRT1.
* SIRT1 activates PPARGC1A and FOXO1/FOXO3.
* SIRT1 inhibits BAX, TP53, NFKB1/RELA and PPARG.
* CAMK4 indirectly induces expression of PPARGC1A.
* Metformin indirectly activates PRKAA2 group.
* Metformin indirectly inhibits MTOR/RPTOR/AKT1S1.
* AMP indirectly activates STK11.
* STK11 activates PRKAA2 group by phosphorylation.
* TP53 induces expression of SESN3/SESN1/SESN2.
* SESN3/SESN1/SESN2 activates PRKAA2 group.
* Resveratrol indirectly activates SIRT1.

Genes
* ADCY6 (126930150): adenylate cyclase 6 [K08046; EC 4.6.1.1]
* PRKAG1 (126930179): 5'-AMP-activated protein kinase, regulatory gamma subunit [K07200]
* ADIPOR2 (126930243): adiponectin receptor [K07297]
* ULK1 (126930540): serine/threonine-protein kinase ULK1 isoform X1 [K21357; EC 2.7.11.1]
* CAMKK2 (126930629): calcium/calmodulin-dependent protein kinase kinase 2 [K07359; EC 2.7.11.17]
* PRKAB1 (126930676): 5'-AMP-activated protein kinase, regulatory beta subunit [K07199]
* NRAS (126930824): GTPase NRas [K07828]
* ATG101 (126931061): autophagy-related protein 101 [K19730]
* KRAS (126931572): GTPase KRas [K07827]
* IGF1 (126931779): insulin-like growth factor I isoform X1 [K05459]
* EIF4E2 (126932386): translation initiation factor 4E [K03259]
* PRKAB2 (126932421): 5'-AMP-activated protein kinase, regulatory beta subunit [K07199]
* PRKAA2 (126932625): 5'-AMP-activated protein kinase catalytic subunit alpha-2 isoform X1 [K07198; EC 2.7.11.31]
* ATF2 (126932678): cyclic AMP-dependent transcription factor ATF-2 [K04450]
* IRS1 (126932885): insulin receptor substrate 1 [K16172]
* PRKAG3 (126932994): 5'-AMP-activated protein kinase, regulatory gamma subunit [K07200]
* CREB1 (126933094): cyclic AMP-responsive element-binding protein 1 isoform X1 [K05870]
* ADCY3 (126933644): adenylate cyclase 3 [K08043; EC 4.6.1.1]
* CREB3L4 (126934237): cyclic AMP-responsive element-binding protein 3 [K09048]
* RELA (126935358): transcription factor p65 [K04735]
* 126935360: ribosomal protein S6 kinase beta [K04688; EC 2.7.11.1]
* ATG13 (126935748): autophagy-related protein 13 isoform X1 [K08331]
* CREB3L1 (126935751): cyclic AMP-responsive element-binding protein 3 [K09048]
* HRAS (126935869): GTPase HRas isoform X1 [K02833]
* INS (126935873): insulin isoform X1 [K04526]
* SESN3 (126935897): sestrin 1/3 [K10141]
* CAT (126936228): catalase [K03781; EC 1.11.1.6]
* EHMT1 (126936884): histone-lysine N-methyltransferase EHMT1 isoform X1 [K11420; EC 2.1.1.355]
* TSC1 (126936889): tuberous sclerosis 1 [K07206]
* PRKACG (126937647): cAMP-dependent protein kinase catalytic subunit gamma [K04345; EC 2.7.11.11]
* CREB3 (126938066): cyclic AMP-responsive element-binding protein 3 [K09048]
* RPTOR (126939145): regulatory-associated protein of mTOR [K07204]
* ADIPOR1 (126939158): adiponectin receptor [K07297]
* RPS6KB1 (126939388): ribosomal protein S6 kinase beta [K04688; EC 2.7.11.1]
* TP53 (126939707): cellular tumor antigen p53 isoform X1 [K04451]
* IRS2 (126940155): insulin receptor substrate 2 [K07187]
* KL (126940174): klotho [K14756; EC 3.2.1.31]
* FOXO1 (126940335): forkhead box protein O1 [K07201]
* AKT2 (126942032): RAC serine/threonine-protein kinase [K04456; EC 2.7.11.1]
* PIK3R2 (126942202): phosphatidylinositol 3-kinase regulatory subunit beta isoform X1 [K02649]
* PRKACA (126942437): cAMP-dependent protein kinase catalytic subunit alpha isoform X1 [K04345; EC 2.7.11.11]
* INSR (126942469): insulin receptor isoform X1 [K04527; EC 2.7.10.1]
* CREB3L3 (126942639): cyclic AMP-responsive element-binding protein 3 [K09048]
* STK11 (126942954): serine/threonine-protein kinase 11 [K07298; EC 2.7.11.1]
* AKT3 (126943096): RAC serine/threonine-protein kinase [K04456; EC 2.7.11.1]
* AKT1S1 (126943131): proline-rich AKT1 substrate 1 isoform X1 [K16184]
* BAX (126943600): apoptosis regulator BAX isoform X1 [K02159]
* TSC2 (126944570): tuberin isoform X1 [K07207]
* ADCY9 (126944580): adenylate cyclase 9 [K08049; EC 4.6.1.1]
* ADCY7 (126944901): adenylate cyclase 7 [K08047; EC 4.6.1.1]
* IRS4 (126945702): insulin receptor substrate 4 [K17446]
* ADIPOQ (126946388): adiponectin isoform X1 [K07296]
* 126947183: translation initiation factor 4E [K03259]
* PIK3CA (126947557): phosphatidylinositol 4,5-bisphosphate 3-kinase catalytic subunit alpha isoform [K00922; EC 2.7.1.153]
* PIK3CB (126948170): phosphatidylinositol 4,5-bisphosphate 3-kinase catalytic subunit beta isoform [K00922; EC 2.7.1.153]
* APPL1 (126948801): DCC-interacting protein 13-alpha isoform X1 [K08733]
* PPARG (126949058): peroxisome proliferator-activated receptor gamma [K08530]
* ADCY5 (126949094): adenylate cyclase 5 [K08045; EC 4.6.1.1]
* CREB5 (126950050): cyclic AMP-responsive element-binding protein 5 [K09047]
* ADCY1 (126950155): adenylate cyclase 1 [K08041; EC 4.6.1.1]
* CREB3L2 (126951142): cyclic AMP-responsive element-binding protein 3 [K09048]
* PRKAG2 (126951597): 5'-AMP-activated protein kinase, regulatory gamma subunit [K07200]
* RHEB (126951632): Ras homolog enriched in brain [K07208]
* ATG5 (126952311): autophagy protein 5 isoform X1 [K08339]
* MTOR (126952739): serine/threonine-protein kinase mTOR [K07203; EC 2.7.11.1]
* PIK3CD (126952893): phosphatidylinositol 4,5-bisphosphate 3-kinase catalytic subunit delta isoform isoform X1 [K00922; EC 2.7.1.153]
* EHMT2 (126953213): histone-lysine N-methyltransferase EHMT2 isoform X1 [K11420; EC 2.1.1.355]
* ATF6B (126953217): cyclic AMP-dependent transcription factor ATF-6 beta [K09049]
* FOXO3 (126953626): forkhead box protein O3 [K09408]
* SESN1 (126953628): sestrin 1/3 [K10141]
* SOD2 (126953664): superoxide dismutase, Fe-Mn family [K04564; EC 1.15.1.1]
* EIF4E (126954783): translation initiation factor 4E [K03259]
* PPARGC1A (126954797): peroxisome proliferator-activated receptor gamma coactivator 1-alpha isoform X1 [K07202]
* NFKB1 (126955390): nuclear factor NF-kappa-B p105 subunit [K02580]
* ADCY2 (126956053): adenylate cyclase 2 [K08042; EC 4.6.1.1]
* CAMK4 (126956231): calcium/calmodulin-dependent protein kinase IV [K05869; EC 2.7.11.17]
* EIF4E1B (126956370): translation initiation factor 4E [K03259]
* PRKAA1 (126956450): 5'-AMP-activated protein kinase catalytic subunit alpha-1 isoform X1 [K07198; EC 2.7.11.31]
* PIK3R1 (126956531): phosphatidylinositol 3-kinase regulatory subunit alpha isoform X1 [K02649]
* SESN2 (126957499): sestrin 2 [K20394]
* ADCY4 (126958798): adenylate cyclase 4 [K08044; EC 4.6.1.1]
* IGF1R (126959327): insulin-like growth factor 1 receptor isoform X1 [K05087; EC 2.7.10.1]
* AKT1 (126959416): RAC serine/threonine-protein kinase [K04456; EC 2.7.11.1]
* EIF4EBP1 (126961225): eukaryotic translation initiation factor 4E binding protein 1 [K07205]
* ADCY8 (126961343): adenylate cyclase 8 [K08048; EC 4.6.1.1]
* RB1CC1 (126961411): RB1-inducible coiled-coil protein 1 isoform X1 [K17589]
* PIK3R3 (126961422): phosphatidylinositol 3-kinase regulatory subunit gamma isoform X1 [K02649]
* SIRT1 (126962950): NAD-dependent protein deacetylase sirtuin-1 isoform X1 [K11411; EC 2.3.1.286]
* PRKACB (126963591): cAMP-dependent protein kinase catalytic subunit beta isoform X1 [K04345; EC 2.7.11.11]
* ATF4 (126963745): cyclic AMP-dependent transcription factor ATF-4 [K04374]

Compounds on the reference map, across all species
NAD+; AMP; Calcium cation; 3',5'-Cyclic AMP; Resveratrol; Phosphatidylinositol-3,4,5-trisphosphate; Metformin; Sirolimus

Related pathways
* NF-kappa B signaling pathway; FoxO signaling pathway; p53 signaling pathway; Autophagy - animal; mTOR signaling pathway; PI3K-Akt signaling pathway; AMPK signaling pathway; Insulin signaling pathway
